L-leucine biosynthesis in Panicum miliaceum

Class: Amino-acid biosynthesis. Proteins placed by automatic annotation (unreviewed entries).

Sub-pathway: L-leucine from 3-methyl-2-oxobutanoate
Step 1 of 4: 2-isopropylmalate synthase (EC 2.3.3.13). Genes: C2845_PM17G01470 (A0A3L6Q2A9), C2845_PM06G14780 (A0A3L6RDQ5), C2845_PM05G05930 (A0A3L6SWM4)
  3-methyl-2-oxobutanoate + acetyl-CoA + H2O = (2S)-2-isopropylmalate + CoA + H(+) [RHEA:21524]
Step 3 of 4: 3-isopropylmalate dehydrogenase (EC 1.1.1.85). Genes: C2845_PM16G24880 (A0A3L6PV68), C2845_PM15G26760 (A0A3L6Q6D5)
  (2R,3S)-3-isopropylmalate + NAD(+) = 4-methyl-2-oxopentanoate + CO2 + NADH [RHEA:32271]

Not placed at a step:
Other members. Genes: C2845_PM12G02310 (A0A3L6QDZ4), C2845_PM11G13260 (A0A3L6RNR4)
